Glutamate metabolism in Ketogulonicigenium vulgare WSH 001
Subsystem of EMBL GEMs Ketogulonicigenium vulgare WSH 001, a genome-scale metabolic model of Ketogulonicigenium vulgare WSH 001. It holds 3 reactions and 5 genes.
The model file names no subsystems; reactions are grouped by the subsystem or pathway that their identifiers have in BiGG, VMH, KEGG or MetaCyc, so a group may be only a fragment of its pathway.

- L-Glutamine + H2O → L-Glutamate + Ammonium in the periplasm. Glutaminase (EC 6.3.5.5), encoded by YP_005793937.1.
- ATP + L-Glutamate + Ammonium → ADP + L-Glutamine + H+ + Phosphate in the cytosol. Glutamine synthetase (EC 6.3.1.2), encoded by YP_005794128.1 or YP_005795631.1.
- 2-Oxoglutarate + L-Glutamine + H+ + NADPH → 2 L-Glutamate + NADP+ in the cytosol. Glutamate synthase (NADPH) (EC 1.4.1.13), encoded by YP_005795792.1 and YP_005795794.1.

Genes: YP_005794128.1, YP_005795631.1, YP_005793937.1, YP_005795792.1, YP_005795794.1